NAD biosynthesis in Thermoplasma volcanium GSS1

Genome GCF_000011185.1 (Thermoplasmatota); 3 of 9 orthologous groups present.

- PncB, Nicotinate phosphoribosyltransferase (COG1488; EC 6.3.4.21): TVG_RS06650 (WP_010917501.1, 392 aa)
  5-phospho-alpha-D-ribose 1-diphosphate + nicotinate + ATP + H2O = nicotinate beta-D-ribonucleotide + ADP + phosphate + diphosphate
- NadE, NAD+ synthase (COG0171; EC 6.3.1.5): TVG_RS05465 (WP_010917275.1, 242 aa)
  deamido-NAD(+) + NH4(+) + ATP = AMP + diphosphate + NAD(+) + H(+)
- NadR, Nicotinamide mononucleotide adenylyltransferase (COG1056; EC 2.7.7.1): TVG_RS04555 (WP_010917103.1, 178 aa)
  beta-nicotinamide D-ribonucleotide + ATP + H(+) = diphosphate + NAD(+)
Not found in this genome: NadB (COG0029), NadA (COG0379), NadC (COG0157), NadD (COG1057), PncC (COG1546), NadR3 (COG3172)
